Organism: Marilutibacter alkalisoli. Proteins placed by automatic annotation (unreviewed entries).

Sub-pathway: L-glutamate 5-semialdehyde from L-glutamate
Step 1 of 2: glutamate 5-kinase (EC 2.7.2.11). Genes: proB (FKV23_10155, A0A514BSP8)
  L-glutamate + ATP = L-glutamyl 5-phosphate + ADP [RHEA:14877]

Sub-pathway: L-proline from L-glutamate 5-semialdehyde
Step 1 of 1: pyrroline-5-carboxylate reductase (EC 1.5.1.2). Genes: proC (FKV23_03815, A0A514BPL4)
  L-proline + NAD(+) = (S)-1-pyrroline-5-carboxylate + NADH + 2 H(+) [RHEA:14105]
  L-proline + NADP(+) = (S)-1-pyrroline-5-carboxylate + NADPH + 2 H(+) [RHEA:14109]

Pathway: L-proline biosynthesis (amino-acid biosynthesis) in Marilutibacter alkalisoli.
